N-acetylneuraminate metabolism in Streptomyces corynorhini

Class: Amino-sugar metabolism. Proteins placed by automatic annotation (unreviewed entries).

Member: N-acylneuraminate cytidylyltransferase (EC 2.7.7.43). Genes: DVH02_22620 (A0A370B862)
  an N-acylneuraminate + CTP = a CMP-N-acyl-beta-neuraminate + diphosphate [RHEA:11344]
